Target: MGST2
Organism: Homo sapiens
Evidence: text mining, prediction, high-throughput screens or automatic expansion of pathway diagrams; not curated as such by hand
Identifier: Q99735
Protein name: Microsomal glutathione S-transferase 2

Text-mined or predicted regulation:
- Transcription factors without a cited paper, each regulates transcription of MGST2: CEBPA [ARACNe-GTEx, PAZAR, DoRothEA confidence D]; CEBPB, EGR1, HDAC2, MAFK, MAX, MYC, TAL1, TBP [ENCODE-distal]; CTCF, E2F1, ESR1, ETS1, GATA2, PRDM14, STAT1, TFAP2C [PAZAR, DoRothEA confidence D]; EP300 [ENCODE-distal, ENCODE-proximal]; FOXA1, HNF4A [ENCODE-proximal, PAZAR, DoRothEA confidence D]; GATA6 [ReMap, DoRothEA confidence D]; SPI1 [ENCODE-distal, PAZAR, DoRothEA confidence D]; TCF4 [ENCODE-proximal]